Gut microbiome atlas model msp_0531: Aminobenzoate degradation
Organism: unclassified Muribaculaceae (metagenomic species pangenome msp_0531)
3 reactions.
The model file names no subsystems; reactions are grouped by the subsystem or pathway that their identifiers have in BiGG, VMH, KEGG or MetaCyc, so a group may be only a fragment of its pathway.

reaction | equation | compartment | EC | gene rule | PMID
4-Nitrophenyl phosphate phosphohydrolase | H2O + 4-Nitrophenyl phosphate → Phosphate + H+ + PNP | cytosol | 3.1.3.1, 3.1.3.2, 3.1.3.41 | - | -
NADPH:p-benzoquinone oxidoreductase | NADPH + H+ + Chinone → NADP + Quinol | cytosol | 1.6.5.6, 1.6.5.2 | - | -
Nitrile aminohydrolase | 2 H2O + Cyanobenzene ⇌ NH3 + Benzoate | cytosol | 3.5.5.1 | - | -